Prephenate biosynthesis in Citrus x clementina

Class: Metabolic intermediate biosynthesis. Proteins placed by automatic annotation (unreviewed entries).

Sub-pathway: prephenate from chorismate
Step 1 of 1: chorismate mutase (EC 5.4.99.5). Genes: CICLE_v10012189mg (V4T4M3), CICLE_v10009191mg (V4TSI7)
  chorismate = prephenate [RHEA:13897]
